Tricarboxylic acid cycle in Martinezella lusitana

Class: Carbohydrate metabolism. Proteins placed by automatic annotation (unreviewed entries).

Sub-pathway: isocitrate from oxaloacetate
Step 1 of 2: citrate synthase (unknown stereospecificity) (EC 2.3.3.16); citrate (Si)-synthase (EC 2.3.3.1). Genes: GA0061101_105191 (A0A1C3VG27), GA0061101_105321 (A0A1C3VHY7), GA0061101_1409 (A0A1C3XHM6), gltA (GR212_07555, A0A6L9U1R0), GR212_06935 (A0A6L9U463), GGD46_004823 (A0A7X0IUZ0), GGD46_006072 (A0A7X0MFR5)
  oxaloacetate + acetyl-CoA + H2O = citrate + CoA + H(+) [RHEA:16845]
Step 2 of 2: aconitate hydratase (EC 4.2.1.3); 2-methylisocitrate dehydratase (EC 4.2.1.99). Genes: GA0061101_102403 (A0A1C3UHA8), acnA (GR212_13555, A0A6L9U417), GGD46_002618 (A0A7X0IQS7)
  citrate = D-threo-isocitrate [RHEA:10336]
  (2S,3R)-3-hydroxybutane-1,2,3-tricarboxylate = 2-methyl-cis-aconitate + H2O [RHEA:17941]

Sub-pathway: succinate from succinyl-CoA (ligase route)
Step 1 of 1: succinate--CoA ligase (ADP-forming) (EC 6.2.1.5); succinate--CoA ligase (GDP-forming) (EC 6.2.1.4). Genes: sucD (GA0061101_102454, A0A1C3UI94), sucD (GR212_13295, A0A6L9U548), sucD (GR212_34270, A0A6L9UL86), sucD (GGD46_005620, A0A7X0IW62)
  succinate + ATP + CoA = succinyl-CoA + ADP + phosphate [RHEA:17661]
  GTP + succinate + CoA = succinyl-CoA + GDP + phosphate [RHEA:22120]
Step 1 of 1: succinate--CoA ligase (ADP-forming) (EC 6.2.1.5); succinate--CoA ligase (GDP-forming) (EC 6.2.1.4); malate--CoA ligase (EC 6.2.1.9). Genes: sucC (GA0061101_102452, A0A1C3UIF7), sucC (GR212_13300, A0A6L9U805), sucC (GR212_34265, A0A6L9UGV4), sucC (GGD46_005618, A0A7X0MF19)
  succinate + ATP + CoA = succinyl-CoA + ADP + phosphate [RHEA:17661]
  GTP + succinate + CoA = succinyl-CoA + GDP + phosphate [RHEA:22120]
  (S)-malate + ATP + CoA = (S)-malyl-CoA + ADP + phosphate [RHEA:26193]

Sub-pathway: fumarate from succinate (eukaryal route)
Step 1 of 1: succinate dehydrogenase (EC 1.3.5.1). Genes: GA0061101_102447 (A0A1C3UI89), GA0061101_102446 (A0A1C3UIL7), sdhB (GR212_13320, A0A6L9U8D6), GR212_13325 (A0A6L9U8Z5), GGD46_005612 (A0A7X0IW57), GGD46_005613 (A0A7X0IW95)
  a quinone + succinate = fumarate + a quinol [RHEA:40523]

Sub-pathway: (S)-malate from fumarate
Step 1 of 1: fumarate hydratase (EC 4.2.1.2). Genes: fumC (GA0061101_105517, A0A1C3VM01), fumC (GR212_25705, A0A6L9UAL4), fumC (GGD46_002454, A0A7X0IQU1)
  (S)-malate = fumarate + H2O [RHEA:12460]

Not placed at a step:
Other members. Genes: GA0061101_102445 (A0A1C3UIK8), GA0061101_105320 (A0A1C3VI07), sdhD (GR212_13330, A0A6L9U7T9), GGD46_006585 (A0A7X0IY50), GGD46_005611 (A0A7X0IYJ2), GGD46_006073 (A0A7X0MF97)
